Gut microbiome atlas model msp_0201: Valine, leucine and isoleucine biosynthesis
Organism: Akkermansia sp. KLE1605 (metagenomic species pangenome msp_0201)
13 reactions.
The model file names no subsystems; reactions are grouped by the subsystem or pathway that their identifiers have in BiGG, VMH, KEGG or MetaCyc, so a group may be only a fragment of its pathway.

1. rxn00735, EC 1.1.1.85
   NADH + CO2 + 2-Oxobutyrate <-> NAD + D-erythro-3-Methylmalate  (cytosol)

2. rxn02751
   H2O + Citraconate <-> D-erythro-3-Methylmalate  (cytosol)

3. L-Valine:pyruvate aminotransferase (rxn00904), EC 2.6.1.66
   Pyruvate + L-Valine <-> L-Alanine + 3-Methyl-2-oxobutanoate  (cytosol)

4. 3-Carboxy-3-hydroxy-4-methylpentanoate 3-methyl-2-oxobutanoate-lyase (rxn00902), EC 2.3.3.13, 4.1.3.12
   H2O + Acetyl-CoA + 3-Methyl-2-oxobutanoate -> CoA + H+ + 2-Isopropylmalate  (cytosol)

5. 2-Isopropylmalate hydro-lyase (rxn02789), EC 4.2.1.33
   2-Isopropylmalate <-> H2O + 2-Isopropylmaleate  (cytosol)

6. 3-Isopropylmalate hydro-lyase (rxn02811), EC 4.2.1.33
   3-Isopropylmalate <-> H2O + 2-Isopropylmaleate  (cytosol)

7. (R)-2-Methylmalate hydro-lyase (rxn02749), EC 4.2.1.35
   D-Citramalate <-> H2O + Citraconate  (cytosol)

8. 3-Isopropylmalate:NAD+ oxidoreductase (rxn03062), EC 1.1.1.85
   NAD + 3-Isopropylmalate <-> NADH + H+ + 2-isopropyl-3-oxosuccinate  (cytosol)

9. (R)-2,3-Dihydroxy-3-methylbutanoate:NADP+ oxidoreductase (rxn03068), EC 1.1.1.86
   NADPH + H+ + 2-Oxo-3-hydroxyisovalerate -> NADP + 2,3-Dihydroxy-isovalerate  (cytosol)

10. 2-aceto-2-hydroxybutanoate synthase (rxn08043), EC 4.1.3.18
   Pyruvate + H+ + 2-Oxobutyrate -> CO2 + 2-Aceto-2-hydroxybutanoate  (cytosol)

11. (S)-2-Aceto-2-hydroxybutanoate:NADP+ oxidoreductase (isomerizing) (rxn03436), EC 1.1.1.86, 5.4.99.3
   2-Aceto-2-hydroxybutanoate <-> (R)-3-Hydroxy-3-methyl-2-oxopentanoate  (cytosol)

12. (R)-2,3-Dihydroxy-3-methylpentanoate:NADP+ oxidoreductase (rxn03435), EC 1.1.1.86
   NADPH + H+ + (R)-3-Hydroxy-3-methyl-2-oxopentanoate -> NADP + 2,3-Dihydroxy-3-methylvalerate  (cytosol)

13. (R)-2,3-Dihydroxy-3-methylpentanoate hydro-lyase (rxn03437), EC 4.2.1.9
   2,3-Dihydroxy-3-methylvalerate -> H2O + 3MOP  (cytosol)